Organism: Photorhabdus stackebrandtii. Proteins placed by automatic annotation (unreviewed entries).

Sub-pathway: prephenate from chorismate
Step 1 of 1: chorismate mutase (EC 5.4.99.5). Genes: C5470_01280 (A0A7X5QIY6)
  chorismate = prephenate [RHEA:13897]
Step 1 of 1: chorismate mutase (EC 5.4.99.5); prephenate dehydrogenase (EC 1.3.1.12). Genes: tyrA (C5470_19100, A0A7X5TLS4)
  chorismate = prephenate [RHEA:13897]
  prephenate + NAD(+) = 3-(4-hydroxyphenyl)pyruvate + CO2 + NADH [RHEA:13869]
Step 1 of 1: chorismate mutase (EC 5.4.99.5); prephenate dehydratase (EC 4.2.1.51). Genes: pheA (C5470_19105, A0A7X5TNI8)
  chorismate = prephenate [RHEA:13897]
  prephenate + H(+) = 3-phenylpyruvate + CO2 + H2O [RHEA:21648]

Not placed at a step:
Other members. Genes: C5470_10175 (A0A7X5TL45)

Pathway: prephenate biosynthesis (metabolic intermediate biosynthesis) in Photorhabdus stackebrandtii.
